EMBL GEMs Actinomadura flavalba DSM 45200: Arginine and proline metabolism
Organism: Actinomadura flavalba DSM 45200
26 reactions and 28 genes.
The model file names no subsystems; reactions are grouped by the subsystem or pathway that their identifiers have in BiGG, VMH, KEGG or MetaCyc, so a group may be only a fragment of its pathway.

reaction | equation | compartment | EC | gene rule | PMID
ACODA: Acetylornithine deacetylase | N2-Acetyl-L-ornithine + H2O → Acetate + Ornithine | cytosol | 3.5.1.16 | WP_051108861.1 | -
OCBT: Ornithine carbamoyltransferase | Carbamoyl phosphate + Ornithine ⇌ L-Citrulline + H+ + Phosphate | cytosol | 2.1.3.3 | WP_018656550.1 or WP_018657969.1 | -
ARGSS: Argininosuccinate synthase | L-Aspartate + ATP + L-Citrulline → AMP + N(omega)-(L-Arginino)succinate + H+ + Diphosphate | cytosol | 6.3.4.5 | WP_018657967.1 | -
ARGSL: Argininosuccinate lyase | N(omega)-(L-Arginino)succinate ⇌ L-Arginine + Fumarate | cytosol | 4.3.2.1 | WP_018657966.1 | -
ORNCD: Ornithine cyclodeaminase | Ornithine → Ammonium + L-Proline | cytosol | 4.3.1.12 | WP_018657902.1 | -
PROD2: Proline dehydrogenase | FAD + L-Proline → 1-Pyrroline-5-carboxylate + FADH2 + H+ | cytosol | 1.5.99.8 | WP_026313592.1 | -
P5CD: 1-pyrroline-5-carboxylate dehydrogenase | 1-Pyrroline-5-carboxylate + 2 H2O + NAD+ → L-Glutamate + H+ + NADH | cytosol | 1.5.1.12 | WP_018658594.1 | -
ACGS: N-acetylglutamate synthase | Acetyl-CoA + L-Glutamate → N-Acetyl-L-glutamate + CoA + H+ | cytosol | 2.3.1.1 | WP_018657972.1 or WP_026313587.1 | -
ACGK: Acetylglutamate kinase | N-Acetyl-L-glutamate + ATP → N-Acetyl-L-glutamyl 5-phosphate + ADP | cytosol | 2.7.2.8 | WP_018657971.1 | -
AGPR: N-acetyl-g-glutamyl-phosphate reductase | N-Acetyl-L-glutamate 5-semialdehyde + NADP+ + Phosphate ⇌ N-Acetyl-L-glutamyl 5-phosphate + H+ + NADPH | cytosol | 1.2.1.38 | WP_018657973.1 | -
ACOTA: Acetylornithine transaminase | N2-Acetyl-L-ornithine + 2-Oxoglutarate ⇌ N-Acetyl-L-glutamate 5-semialdehyde + L-Glutamate | cytosol | 2.6.1.11 | WP_018657970.1 | -
NACODA: N-acetylornithine deacetylase | N-Acetyl-L-glutamate 5-semialdehyde + H2O → Acetate + L-Glutamate 5-semialdehyde | cytosol | - | WP_051108861.1 | -
G5SADs: L-glutamate 5-semialdehyde dehydratase (spontaneous) | L-Glutamate 5-semialdehyde → 1-Pyrroline-5-carboxylate + H+ + H2O | cytosol | - | none (spontaneous) | -
P5CR: Pyrroline-5-carboxylate reductase | 1-Pyrroline-5-carboxylate + 2 H+ + NADPH → NADP+ + L-Proline | cytosol | 1.5.1.2 | WP_018654688.1 | -
P5CRx: Pyrroline-5-carboxylate reductase(nadh) | 1-Pyrroline-5-carboxylate + 2 H+ + NADH → NAD+ + L-Proline | cytosol | 1.5.99.8 | WP_018654688.1 | -
GLU5K: Glutamate 5-kinase | ATP + L-Glutamate → ADP + L-Glutamate 5-phosphate | cytosol | 2.7.2.11 | WP_018658303.1 | -
G5SD: Glutamate-5-semialdehyde dehydrogenase | L-Glutamate 5-phosphate + H+ + NADPH → L-Glutamate 5-semialdehyde + NADP+ + Phosphate | cytosol | 1.2.1.41 | WP_018658302.1 | -
G5SD2: Glutamate 5 semialdehyde dehydrogenase | L-Glutamate 5-phosphate + H+ + NADH → L-Glutamate 5-semialdehyde + NAD+ + Phosphate | cytosol | 1.2.1.41 | WP_018658302.1 | -
ORNTA: Ornithine transaminase | 2-Oxoglutarate + Ornithine → L-Glutamate + L-Glutamate 5-semialdehyde | cytosol | 2.6.1.13 | WP_081639874.1 | -
CBPS: Carbamoyl-phosphate synthase (glutamine-hydrolysing) | 2 ATP + L-Glutamine + H2O + Bicarbonate → 2 ADP + Carbamoyl phosphate + L-Glutamate + 2 H+ + Phosphate | cytosol | 6.3.5.5 | WP_018657345.1 or WP_018657346.1 | -
PTRCTA: Putrescine Transaminase | 2-Oxoglutarate + Putrescine → 4-Aminobutanal + L-Glutamate | cytosol | 2.6.1.82 | WP_018657932.1 | -
ABUTD: Aminobutyraldehyde dehydrogenase | 4-Aminobutanal + H2O + NAD+ → 4-Aminobutanoate + 2 H+ + NADH | cytosol | 1.2.1.3 | WP_018656032.1 | -
ABTA: 4-aminobutyrate transaminase | 4-Aminobutanoate + 2-Oxoglutarate → L-Glutamate + Succinic semialdehyde | cytosol | 2.6.1.19 | WP_018653731.1 or WP_018657932.1 | -
GHBDHx: Gamma-hydroxybutyrate dehydrogenase (NADH) | H+ + NADH + Succinic semialdehyde ⇌ Gamma-hydroxybutyrate + NAD+ | cytosol | 1.1.1.61 | WP_018655208.1 | -
SSALx: Succinate-semialdehyde dehydrogenase (NAD) | H2O + NAD+ + Succinic semialdehyde → 2 H+ + NADH + Succinate | cytosol | 1.2.1.24 | WP_018655506.1 or WP_018656143.1 or (WP_018656208.1 and WP_026313405.1) | -
SSALy: Succinate-semialdehyde dehydrogenase (NADP) | H2O + NADP+ + Succinic semialdehyde → 2 H+ + NADPH + Succinate | cytosol | 1.2.1.79 | WP_018653273.1 or WP_018655506.1 or WP_018656143.1 or WP_018656208.1 or WP_026313405.1 or (WP_018656208.1 and WP_026313405.1) | -

Genes: WP_018653731.1, WP_018657932.1, WP_018656032.1, WP_018657971.1, WP_018657972.1, WP_026313587.1, WP_051108861.1, WP_018657970.1, WP_018657973.1, WP_018657966.1, WP_018657967.1, WP_018657345.1, WP_018657346.1, WP_018658302.1, WP_018655208.1, WP_018658303.1, WP_018656550.1, WP_018657969.1, WP_018657902.1, WP_081639874.1, WP_018658594.1, WP_018654688.1, WP_026313592.1, WP_018655506.1, WP_018656143.1, WP_018656208.1, WP_026313405.1, WP_018653273.1